Anaplerotic Reactions in Devosia soli GH2 10
Subsystem of EMBL GEMs Devosia soli GH2 10, a genome-scale metabolic model of Devosia soli GH2 10. It holds 5 reactions and 6 genes.
The model file names no subsystems; reactions are grouped by the subsystem or pathway that their identifiers have in BiGG, VMH, KEGG or MetaCyc, so a group may be only a fragment of its pathway.

1. Malate synthase (MALS), EC 2.3.3.9
   Acetyl-CoA + Glyoxylate + H2O → CoA + H+ + L-Malate  (cytosol)
   Genes: WP_046142260.1

2. Malic enzyme (NADP) (ME2), EC 1.1.1.40
   L-Malate + NADP+ → CO2 + NADPH + Pyruvate  (cytosol)
   Genes: WP_046143557.1

3. Inorganic diphosphatase (PPA), EC 3.6.1.1
   H2O + Diphosphate → H+ + 2 Phosphate  (cytosol)
   Genes: WP_046141849.1 or WP_046142934.1 or WP_083982370.1

4. Inorganic triphosphatase (PPA2), EC 3.6.1.25
   H2O + Inorganic triphosphate → H+ + Phosphate + Diphosphate  (cytosol)
   Genes: WP_046141849.1 or WP_083982370.1

5. Phosphoenolpyruvate carboxykinase (PPCK), EC 4.1.1.49
   ATP + Oxaloacetate → ADP + CO2 + Phosphoenolpyruvate  (cytosol)
   Genes: WP_046143676.1

Genes: WP_046142260.1, WP_046143557.1, WP_046141849.1, WP_046142934.1, WP_083982370.1, WP_046143676.1